A KEGG organism pathway
Organism: Rhodococcus indonesiensis (Prokaryotes > Bacteria > Actinomycetota > Rhodococcus)
The steps and any description are KEGG's general ones. This genome's genes are matched to them by orthology.
Only part of this genome's gene assignments is listed here.

Reactions
2-Oxoadipate => Glutaryl-CoA. 2-Oxoadipate + CoA + NAD+ <=> Glutaryl-CoA + CO2 + NADH + H+ (R01933, EC 1.2.1.-). Catalysed by dihydrolipoyl dehydrogenase: lpdA (ACM26Y_18915), lpdA (ACM26Y_21255).

This pathway is Tryptophan metabolism - Rhodococcus indonesiensis.
KEGG pathway rio00380
Class: Metabolism > Amino acid metabolism
